Fatty acid biosynthesis in Spirosoma radiotolerans

Class: Lipid metabolism. Proteins placed by automatic annotation (unreviewed entries).

Member: beta-ketoacyl-[acyl-carrier-protein] synthase III (EC 2.3.1.180). Genes: fabH (SD10_26560, A0A0E3V9U0), SD10_17015 (A0A0E3ZXF4)
  malonyl-[ACP] + acetyl-CoA + H(+) = 3-oxobutanoyl-[ACP] + CO2 + CoA [RHEA:12080]
Member: 3-oxoacyl-[acyl-carrier-protein] reductase (EC 1.1.1.100). Genes: SD10_16300 (A0A0E3ZX78)
  a (3R)-hydroxyacyl-[ACP] + NADP(+) = a 3-oxoacyl-[ACP] + NADPH + H(+) [RHEA:17397]
Member: beta-ketoacyl-[acyl-carrier-protein] synthase I (EC 2.3.1.41); beta-ketoacyl-[acyl-carrier-protein] synthase II (EC 2.3.1.179). Genes: SD10_02405 (A0A0E3ZTA3), SD10_27935 (A0A0E4A0I9)
  a fatty acyl-[ACP] + malonyl-[ACP] + H(+) = a 3-oxoacyl-[ACP] + holo-[ACP] + CO2 [RHEA:22836]
  (9Z)-hexadecenoyl-[ACP] + malonyl-[ACP] + H(+) = 3-oxo-(11Z)-octadecenoyl-[ACP] + holo-[ACP] + CO2 [RHEA:55040]
Other members. Genes: acpP (SD10_23905, A0A0E3V9U7), SD10_26550 (A0A0E3ZYX3), acpP (SD10_27940, A0A0E3ZZW2)
